Molybdopterin biosynthesis in Dyadobacter flavalbus

Class: Cofactor biosynthesis. Proteins placed by automatic annotation (unreviewed entries).

Member: molybdopterin adenylyltransferase (EC 2.7.7.75). Genes: FEM33_21545 (A0A5M8QKT0)
  molybdopterin + ATP + H(+) = adenylyl-molybdopterin + diphosphate [RHEA:31331]
Member: molybdopterin molybdotransferase (EC 2.10.1.1). Genes: FEM33_21530 (A0A5M8QRB3)
  adenylyl-molybdopterin + molybdate = Mo-molybdopterin + AMP + H(+) [RHEA:35047]
Member: GTP 3',8-cyclase (EC 4.1.99.22). Genes: moaA (FEM33_21550, A0A5M8QPZ0)
  GTP + AH2 + S-adenosyl-L-methionine = (8S)-3',8-cyclo-7,8-dihydroguanosine 5'-triphosphate + 5'-deoxyadenosine + L-methionine + A + H(+) [RHEA:49576]
